N-acetylmuramate degradation in Colwellia demingiae

Class: Amino-sugar metabolism. Proteins placed by automatic annotation (unreviewed entries).

Member: N-acetylmuramic acid 6-phosphate etherase (EC 4.2.1.126). Genes: murQ (ESZ36_16910, A0A5C6QBF1)
  N-acetyl-D-muramate 6-phosphate + H2O = N-acetyl-D-glucosamine 6-phosphate + (R)-lactate [RHEA:26410]
